Galactose metabolism in Victivallis lenta

Class: Carbohydrate metabolism. Proteins placed by automatic annotation (unreviewed entries).

Member: UDP-glucose 4-epimerase (EC 5.1.3.2). Genes: galE (FYJ85_07510, A0A844G1R3)
  UDP-alpha-D-glucose = UDP-alpha-D-galactose [RHEA:22168]
